Riboflavin biosynthesis in Pseudomonas nabeulensis

Class: Cofactor biosynthesis. Proteins placed by automatic annotation (unreviewed entries).

Sub-pathway: 2-hydroxy-3-oxobutyl phosphate from D-ribulose 5-phosphate
Step 1 of 1: 3,4-dihydroxy-2-butanone-4-phosphate synthase (EC 4.1.99.12). Genes: ribB (DYL61_24335, A0A4Z0AQU0), ribB (DYL61_11450, A0A4Z0B5P8)
  D-ribulose 5-phosphate = (2S)-2-hydroxy-3-oxobutyl phosphate + formate + H(+) [RHEA:18457]

Sub-pathway: 5-amino-6-(D-ribitylamino)uracil from GTP
Step 1 of 4: GTP cyclohydrolase II (EC 3.5.4.25). Genes: ribA (DYL61_11425, A0A4Z0B471)
  GTP + 4 H2O = 2,5-diamino-6-hydroxy-4-(5-phosphoribosylamino)-pyrimidine + formate + 2 phosphate + 3 H(+) [RHEA:23704]
Step 2 of 4: diaminohydroxyphosphoribosylaminopyrimidine deaminase (EC 3.5.4.26); 5-amino-6-(5-phosphoribosylamino)uracil reductase (EC 1.1.1.193). Genes: ribD (DYL61_11460, A0A4Z0B639)
  2,5-diamino-6-hydroxy-4-(5-phosphoribosylamino)-pyrimidine + H2O + H(+) = 5-amino-6-(5-phospho-D-ribosylamino)uracil + NH4(+) [RHEA:21868]
  5-amino-6-(5-phospho-D-ribitylamino)uracil + NADP(+) = 5-amino-6-(5-phospho-D-ribosylamino)uracil + NADPH + H(+) [RHEA:17845]

Sub-pathway: riboflavin from 2-hydroxy-3-oxobutyl phosphate and 5-amino-6-(D-ribitylamino)uracil
Step 1 of 2: 6,7-dimethyl-8-ribityllumazine synthase (EC 2.5.1.78). Genes: ribH (DYL61_24600, A0A4Z0APA8), ribH (DYL61_11445, A0A4Z0B4B8)
  (2S)-2-hydroxy-3-oxobutyl phosphate + 5-amino-6-(D-ribitylamino)uracil = 6,7-dimethyl-8-(1-D-ribityl)lumazine + phosphate + 2 H2O + H(+) [RHEA:26152]

Not placed at a step:
Other members. Genes: ribD (DYL61_04350, A0A4Z0B9S2)
